Thiamine metabolism - Acinetobacter corruptisaponis
KEGG pathway acot00730
Organism: Acinetobacter corruptisaponis (Prokaryotes > Bacteria > other Gammaproteobacteria > Acinetobacter)
Projected from a reference pathway through KEGG orthologs, so not all of it need apply to this organism.
Only part of this genome's gene assignments is listed here.
Class: Metabolism > Metabolism of cofactors and vitamins

## Thiamine salvage pathway, HMP/HET => TMP (module M00899, complete in this genome)
Step 1: 5-(2-Hydroxyethyl)-4-methylthiazole => 4-Methyl-5-(2-phosphooxyethyl)thiazole. ATP + 5-(2-Hydroxyethyl)-4-methylthiazole <=> ADP + 4-Methyl-5-(2-phosphooxyethyl)thiazole (R04448, EC 2.7.1.50). Catalysed by hydroxyethylthiazole kinase: thiM (QLH32_03605).
Step 2: New starting compound: 4-Amino-5-hydroxymethyl-2-methylpyrimidine => 4-Amino-2-methyl-5-(phosphooxymethyl)pyrimidine. Reaction R03471.
Step 3: 4-Amino-2-methyl-5-(phosphooxymethyl)pyrimidine => 4-Amino-5-hydroxymethyl-2-methylpyrimidine diphosphate. Reaction R04509.
Step 4: 4-Amino-5-hydroxymethyl-2-methylpyrimidine diphosphate + 4-Methyl-5-(2-phosphooxyethyl)thiazole => Thiamin monophosphate. 4-Amino-5-hydroxymethyl-2-methylpyrimidine diphosphate + 4-Methyl-5-(2-phosphooxyethyl)thiazole <=> Diphosphate + Thiamin monophosphate (R03223, EC 2.5.1.3). Catalysed by thiamine-phosphate pyrophosphorylase: thiE (QLH32_05960).

## Thiamine biosynthesis, archaea, AIR (+ NAD+) => TMP/TPP (module M00896, partly present)
Step 1: Glycine + NAD+ => ADP-5-ethyl-4-methylthiazole-2-carboxylate. Reaction R12026.
Step 2: ADP-5-ethyl-4-methylthiazole-2-carboxylate => 2-(2-Carboxy-4-methylthiazol-5-yl)ethyl phosphate. Reaction R10711.
Step 3: New starting compound: Aminoimidazole ribotide => 4-Amino-2-methyl-5-(phosphooxymethyl)pyrimidine. Aminoimidazole ribotide + S-Adenosyl-L-methionine <=> 4-Amino-2-methyl-5-(phosphooxymethyl)pyrimidine + 5'-Deoxyadenosine + L-Methionine + Formate + CO (R03472, EC 4.1.99.17). Catalysed by phosphomethylpyrimidine synthase: thiC (QLH32_09550).
Step 4: 4-Amino-2-methyl-5-(phosphooxymethyl)pyrimidine => 4-Amino-5-hydroxymethyl-2-methylpyrimidine diphosphate. Reaction R04509.
Step 5: 4-Amino-5-hydroxymethyl-2-methylpyrimidine diphosphate + 2-(2-Carboxy-4-methylthiazol-5-yl)ethyl phosphate => Thiamin monophosphate. 4-Amino-5-hydroxymethyl-2-methylpyrimidine diphosphate + 2-(2-Carboxy-4-methylthiazol-5-yl)ethyl phosphate <=> Thiamin monophosphate + Diphosphate + CO2 (R10712, EC 2.5.1.3). Catalysed by thiamine-phosphate pyrophosphorylase: thiE.
Step 6: Thiamin monophosphate => Thiamin diphosphate. ATP + Thiamin monophosphate <=> ADP + Thiamin diphosphate (R00617, EC 2.7.4.16). Catalysed by thiamine-monophosphate kinase: thiL (QLH32_11305).

## Further reactions
* Glycine => Iminoglycine. Glycine + Oxygen <=> Iminoglycine + Hydrogen peroxide (R07463, EC 1.4.3.19). Catalysed by glycine oxidase: thiO (QLH32_15605).
* Thiamin monophosphate => Thiamine. Thiamin monophosphate + H2O <=> Thiamine + Orthophosphate (R02135, EC 3.1.3.100). Catalysed by ribosome biogenesis GTPase / thiamine phosphate phosphatase: rsgA (QLH32_13715).
* Thiamin diphosphate => Thiamin monophosphate. Thiamin diphosphate + H2O <=> Thiamin monophosphate + Orthophosphate (R00615, EC 3.6.1.-). Catalysed by ribosome biogenesis GTPase / thiamine phosphate phosphatase: rsgA.
* Thiamin diphosphate => Thiamin triphosphate. Thiamin diphosphate + ADP <=> Thiamin triphosphate + AMP (R11319, EC 2.7.4.3). Catalysed by adenylate kinase: adk (QLH32_05825).
* Thiamine => 4-Amino-5-hydroxymethyl-2-methylpyrimidine + 5-(2-Hydroxyethyl)-4-methylthiazole. Thiamine + H2O <=> 4-Amino-5-hydroxymethyl-2-methylpyrimidine + 5-(2-Hydroxyethyl)-4-methylthiazole + H+ (R02133, EC 3.5.99.2). Catalysed by thiaminase (transcriptional activator TenA): tenA (QLH32_11790).
* 4-Amino-5-aminomethyl-2-methylpyrimidine => 4-Amino-5-hydroxymethyl-2-methylpyrimidine. 4-Amino-5-aminomethyl-2-methylpyrimidine + H2O <=> 4-Amino-5-hydroxymethyl-2-methylpyrimidine + Ammonia (R09993, EC 3.5.99.2). Catalysed by thiaminase (transcriptional activator TenA): tenA.
* D-Glyceraldehyde 3-phosphate + Pyruvate => 1-Deoxy-D-xylulose 5-phosphate. Pyruvate + D-Glyceraldehyde 3-phosphate <=> 1-Deoxy-D-xylulose 5-phosphate + CO2 (R05636, EC 2.2.1.7). Catalysed by 1-deoxy-D-xylulose-5-phosphate synthase: dxs (QLH32_12925).
* [Enzyme]-cysteine + L-Cysteine => [Enzyme]-S-sulfanylcysteine. [Enzyme]-cysteine + L-Cysteine <=> [Enzyme]-S-sulfanylcysteine + L-Alanine (R07460, EC 2.8.1.7). Catalysed by cysteine desulfurase: QLH32_03430.

## Modules complete in this genome
* Thiamine salvage pathway, HMP/HET => TMP (M00899)
